Organism: Dyella psychrodurans. Proteins placed by automatic annotation (unreviewed entries).

Member: molybdopterin synthase (EC 2.8.1.12). Genes: DWU99_18405 (A0A370WXZ4)
  2 [molybdopterin-synthase sulfur-carrier protein]-C-terminal-Gly-aminoethanethioate + cyclic pyranopterin phosphate + H2O = molybdopterin + 2 [molybdopterin-synthase sulfur-carrier protein]-C-terminal Gly-Gly + 2 H(+) [RHEA:26333]
Member: molybdopterin molybdotransferase (EC 2.10.1.1). Genes: DWU99_18395 (A0A370WYE0)
  adenylyl-molybdopterin + molybdate = Mo-molybdopterin + AMP + H(+) [RHEA:35047]
Member: GTP 3',8-cyclase (EC 4.1.99.22). Genes: moaA (DWU99_18385, A0A370WY22)
  GTP + AH2 + S-adenosyl-L-methionine = (8S)-3',8-cyclo-7,8-dihydroguanosine 5'-triphosphate + 5'-deoxyadenosine + L-methionine + A + H(+) [RHEA:49576]
Other members. Genes: DWU99_18390 (A0A370WYA2)

Pathway: molybdopterin biosynthesis (cofactor biosynthesis) in Dyella psychrodurans.
